A KEGG organism pathway
Organism: Lodderomyces beijingensis (Eukaryotes > Fungi > Ascomycetes > Pichiomycetes)
Projected from a reference pathway through KEGG orthologs, so not all of it need apply to this organism.

## Genes
- HAT2 (92206454): (RefSeq) uncharacterized protein [K10752]
- LODBEIA_P24810 (92207677): (RefSeq) uncharacterized protein [K10752]
- UME1 (92211172): (RefSeq) uncharacterized protein [K10752]
- UBC4 (92207168): (RefSeq) uncharacterized protein [K06689; EC 2.3.2.23]
- [EC:2.3.2.23]
- LODBEIA_P05690 (92205765): (RefSeq) uncharacterized protein [K10276; EC 1.14.11.27]
- SKP1 (92205468): (RefSeq) uncharacterized protein [K03094]
- LODBEIA_P38000 (92208996): (RefSeq) uncharacterized protein [K11838; EC 3.4.19.12]
- CKB1 (92209715): (RefSeq) uncharacterized protein [K03115]
- CKB2 (92210743): (RefSeq) uncharacterized protein [K03115]
- LODBEIA_P05080 (92205704): (RefSeq) uncharacterized protein [K11805]
- LODBEIA_P15460 (92206742): (RefSeq) uncharacterized protein [K14827]
- SWD3 (92209445): (RefSeq) uncharacterized protein [K14963]
- RPD3 (92206192): (RefSeq) uncharacterized protein [K06067; EC 3.5.1.98]
- RPD31 (92208376): (RefSeq) uncharacterized protein [K06067; EC 3.5.1.98]

Name of this pathway: Polycomb repressive complex - Lodderomyces beijingensis
KEGG pathway lbg03083
Class: Genetic Information Processing > Chromosome
